Pyrimidine metabolism - Kroppenstedtia eburnea
KEGG pathway keb00240
Organism: Kroppenstedtia eburnea (Prokaryotes > Bacteria > Bacilli > Kroppenstedtia)
Derived from the reference map by orthology, which does not show that the pathway is active here.
Class: Metabolism > Nucleotide metabolism

Pyrimidine deoxyribonucleotide biosynthesis, UDP => dTTP (module M00938, complete in this genome):
1) UDP => dUDP. dUDP + Thioredoxin disulfide + H2O <=> Thioredoxin + UDP (R02018, EC 1.17.4.1). Catalysed by ribonucleoside-diphosphate reductase alpha chain: GXN75_00620, GXN75_07825; ribonucleoside-diphosphate reductase beta chain: GXN75_00625, GXN75_10320.
2) dUDP <=> dUTP. ATP + dUDP <=> ADP + dUTP (R02331, EC 2.7.4.6). Catalysed by nucleoside-diphosphate kinase: ndk (GXN75_08615).
3) dUTP => dUMP. dUTP + H2O <=> dUMP + Diphosphate (R02100, EC 3.6.1.23). Catalysed by dUTP diphosphatase: dut (GXN75_09570).
4) dUMP => dTMP. dUMP + 5,10-Methylenetetrahydrofolate <=> Dihydrofolate + dTMP (R02101, EC 2.1.1.45). Catalysed by thymidylate synthase: GXN75_13300.
5) dTMP => dTDP. ATP + dTMP <=> ADP + dTDP (R02094, EC 2.7.4.9). Catalysed by dTMP kinase: GXN75_00530.
6) dTDP <=> dTTP. ATP + dTDP <=> ADP + dTTP (R02093, EC 2.7.4.6). Catalysed by nucleoside-diphosphate kinase: ndk.

Pyrimidine ribonucleotide biosynthesis, UMP => UDP/UTP,CDP/CTP (module M00052, complete in this genome):
1) UMP <=> UDP. ATP + UMP <=> ADP + UDP (R00158, EC 2.7.4.22). Catalysed by uridylate kinase: GXN75_09675.
2) UDP <=> UTP. ATP + UDP <=> ADP + UTP (R00156, EC 2.7.4.6). Catalysed by nucleoside-diphosphate kinase: ndk.
3) UTP => CTP. ATP + UTP + Ammonia <=> ADP + Orthophosphate + CTP (R00571, EC 6.3.4.2). Catalysed by CTP synthase: GXN75_17015. Alternatively: ATP + UTP + L-Glutamine + H2O <=> ADP + Orthophosphate + CTP + L-Glutamate (R00573, EC 6.3.4.2). Catalysed by CTP synthase: GXN75_17015.
4) CTP <=> CDP. ATP + CDP <=> ADP + CTP (R00570, EC 2.7.4.6). Catalysed by nucleoside-diphosphate kinase: ndk.

Deoxyribonucleotide biosynthesis, ADP/GDP/CDP/UDP => dATP/dGTP/dCTP/dUTP (module M00053, complete in this genome):
1) ADP => dADP. dADP + Thioredoxin disulfide + H2O <=> Thioredoxin + ADP (R02017, EC 1.17.4.1). Catalysed by ribonucleoside-diphosphate reductase alpha chain: GXN75_00620, GXN75_07825; ribonucleoside-diphosphate reductase beta chain: GXN75_00625, GXN75_10320.
2) dADP => dATP. ATP + dADP <=> ADP + dATP (R01137, EC 2.7.4.6). Catalysed by nucleoside-diphosphate kinase: ndk.
3) New starting compound: GDP => dGDP. dGDP + Thioredoxin disulfide + H2O <=> GDP + Thioredoxin (R02019, EC 1.17.4.1). Catalysed by ribonucleoside-diphosphate reductase alpha chain: GXN75_00620, GXN75_07825; ribonucleoside-diphosphate reductase beta chain: GXN75_00625, GXN75_10320.
4) dGDP => dGTP. ATP + dGDP <=> ADP + dGTP (R01857, EC 2.7.4.6). Catalysed by nucleoside-diphosphate kinase: ndk.
5) New starting compound: CDP => dCDP. dCDP + Thioredoxin disulfide + H2O <=> Thioredoxin + CDP (R02024, EC 1.17.4.1). Catalysed by ribonucleoside-diphosphate reductase alpha chain: GXN75_00620, GXN75_07825; ribonucleoside-diphosphate reductase beta chain: GXN75_00625, GXN75_10320.
6) dCDP <=> dCTP. ATP + dCDP <=> ADP + dCTP (R02326, EC 2.7.4.6). Catalysed by nucleoside-diphosphate kinase: ndk.
7) New starting compound: UDP => dUDP. Reaction R02018 (GXN75_00620, GXN75_07825, GXN75_00625, GXN75_10320), as in step 1 of module M00938.
8) dUDP <=> dUTP. Reaction R02331 (ndk), as in step 2 of module M00938.

De novo pyrimidine biosynthesis, glutamine (+ PRPP) => UMP (module M00051, partly present):
1) L-Glutamine => Carbamoyl phosphate. 2 ATP + L-Glutamine + HCO3- + H2O <=> 2 ADP + Orthophosphate + L-Glutamate + Carbamoyl phosphate (R00575, EC 6.3.5.5). Catalysed by carbamoyl-phosphate synthase large subunit: carB (GXN75_10980), GXN75_16465; carbamoyl-phosphate synthase small subunit: carA (GXN75_10985), GXN75_16470.
2) Carbamoyl phosphate => N-Carbamoyl-L-aspartate. Carbamoyl phosphate + L-Aspartate <=> Orthophosphate + N-Carbamoyl-L-aspartate (R01397, EC 2.1.3.2). Catalysed by aspartate carbamoyltransferase catalytic subunit: GXN75_10995.
3) N-Carbamoyl-L-aspartate <=> (S)-Dihydroorotate. (S)-Dihydroorotate + H2O <=> N-Carbamoyl-L-aspartate (R01993, EC 3.5.2.3). Catalysed by dihydroorotase: GXN75_10990, GXN75_13065.
4) (S)-Dihydroorotate <=> Orotate. (S)-Dihydroorotate + Quinone <=> Orotate + Hydroquinone (R01868, EC 1.3.5.2). Catalysed by dihydroorotate dehydrogenase: GXN75_16295.
5) Orotate + 5-Phospho-alpha-D-ribose 1-diphosphate <=> Orotidine 5'-phosphate. Orotidine 5'-phosphate + Diphosphate <=> Orotate + 5-Phospho-alpha-D-ribose 1-diphosphate (R01870, EC 2.4.2.10). Catalysed by orotate phosphoribosyltransferase: GXN75_10970.
6) Orotidine 5'-phosphate => UMP. Orotidine 5'-phosphate <=> UMP + CO2 (R00965, EC 4.1.1.23). Catalysed by orotidine-5'-phosphate decarboxylase: pyrF (GXN75_10975).

Further reactions:
- 3-Ureidopropionate => beta-Alanine. 3-Ureidopropionate + H2O <=> beta-Alanine + CO2 + Ammonia (R00905, EC 3.5.1.6). Catalysed by beta-ureidopropionase / N-carbamoyl-L-amino-acid hydrolase: GXN75_10195.
- (R)-3-Ureidoisobutyrate => (R)-3-Amino-2-methylpropanoate. (R)-3-Ureidoisobutyrate + H2O <=> (R)-3-Amino-2-methylpropanoate + CO2 + Ammonia (R04666, EC 3.5.1.6). Catalysed by beta-ureidopropionase / N-carbamoyl-L-amino-acid hydrolase: GXN75_10195.
- Uracil => UMP. UMP + Diphosphate <=> Uracil + 5-Phospho-alpha-D-ribose 1-diphosphate (R00966, EC 2.4.2.9). Catalysed by uracil phosphoribosyltransferase: upp (GXN75_16890); pyrimidine operon attenuation protein / uracil phosphoribosyltransferase: pyrR (GXN75_11005).
- UMP => Uridine. UMP + H2O <=> Uridine + Orthophosphate (R00963, EC 3.1.3.5). Catalysed by 5'-nucleotidase: GXN75_02720.
- Uridine => UMP. ATP + Uridine <=> ADP + UMP (R00964, EC 2.7.1.48). Catalysed by uridine kinase: udk (GXN75_02755).
- Uracil <=> Pseudouridine 5'-phosphate. Uracil + D-Ribose 5-phosphate <=> Pseudouridine 5'-phosphate + H2O (R01055, EC 4.2.1.70). Catalysed by pseudouridylate synthase: GXN75_12600.
- Uridine => UMP. UTP + Uridine <=> UDP + UMP (R00967). Catalysed by uridine kinase: udk.
- Uridine => UMP. GTP + Uridine <=> GDP + UMP (R00968, EC 2.7.1.48). Catalysed by uridine kinase: udk.
- Uridine => UMP. ITP + Uridine <=> IDP + UMP (R00970). Catalysed by uridine kinase: udk.
- Uridine <=> Uracil. Uridine + Orthophosphate <=> Uracil + alpha-D-Ribose 1-phosphate (R01876, EC 2.4.2.2). Catalysed by pyrimidine-nucleoside phosphorylase: GXN75_08285.
- Uridine => UMP. dGTP + Uridine <=> dGDP + UMP (R01880). Catalysed by uridine kinase: udk.
- Uridine => UMP. dTTP + Uridine <=> dTDP + UMP (R02097). Catalysed by uridine kinase: udk.
- Uridine => UMP. dCTP + Uridine <=> dCDP + UMP (R02327). Catalysed by uridine kinase: udk.
- Uridine => UMP. dUTP + Uridine <=> dUDP + UMP (R02332). Catalysed by uridine kinase: udk.
- dUMP => dUDP. ATP + dUMP <=> ADP + dUDP (R02098, EC 2.7.4.9). Catalysed by dTMP kinase: GXN75_00530.
- dUMP => Deoxyuridine. dUMP + H2O <=> Deoxyuridine + Orthophosphate (R02102, EC 3.1.3.5, 3.1.3.89). Catalysed by 5'-nucleotidase: GXN75_02720; 5'-deoxynucleotidase: yfbR (GXN75_15320).
- Deoxyuridine => dUMP. ATP + Deoxyuridine <=> ADP + dUMP (R02099, EC 2.7.1.21). Catalysed by thymidine kinase: GXN75_16960.
- Deoxyuridine <=> Uracil. Deoxyuridine + Orthophosphate <=> Uracil + 2-Deoxy-D-ribose 1-phosphate (R02484, EC 2.4.2.2). Catalysed by pyrimidine-nucleoside phosphorylase: GXN75_08285.
- dTMP => Thymidine. dTMP + H2O <=> Thymidine + Orthophosphate (R01569, EC 3.1.3.5, 3.1.3.89). Catalysed by 5'-nucleotidase: GXN75_02720; 5'-deoxynucleotidase: yfbR.
- Thymidine => dTMP. ATP + Thymidine <=> ADP + dTMP (R01567, EC 2.7.1.21). Catalysed by thymidine kinase: GXN75_16960.
- Thymidine <=> Thymine + 2-Deoxy-D-ribose 1-phosphate. Thymidine + Orthophosphate <=> Thymine + 2-Deoxy-D-ribose 1-phosphate (R01570, EC 2.4.2.2). Catalysed by pyrimidine-nucleoside phosphorylase: GXN75_08285.
- dTTP => dTMP. dTTP + H2O <=> dTMP + Diphosphate (R11323, EC 3.6.1.-). Catalysed by nucleoside triphosphate pyrophosphatase: GXN75_07220.
- UTP => UMP. UTP + H2O <=> UMP + Diphosphate (R00662, EC 3.6.1.-). Catalysed by nucleoside triphosphate pyrophosphatase: GXN75_07220.
- CTP => CMP. CTP + H2O <=> CMP + Diphosphate (R00515, EC 3.6.1.-). Catalysed by nucleoside triphosphate pyrophosphatase: GXN75_07220.
- Cytosine <=> Cytidine. Cytidine + Orthophosphate <=> Cytosine + alpha-D-Ribose 1-phosphate (R02296, EC 2.4.2.2). Catalysed by pyrimidine-nucleoside phosphorylase: GXN75_08285.
- Cytidine => CMP. ATP + Cytidine <=> ADP + CMP (R00513, EC 2.7.1.48). Catalysed by uridine kinase: udk.
- CMP => Cytidine. CMP + H2O <=> Cytidine + Orthophosphate (R00511, EC 3.1.3.5). Catalysed by 5'-nucleotidase: GXN75_02720.
- Cytidine => CMP. UTP + Cytidine <=> UDP + CMP (R00516). Catalysed by uridine kinase: udk.
- CMP <=> CDP. ATP + CMP <=> ADP + CDP (R00512, EC 2.7.4.25). Catalysed by CMP/dCMP kinase: GXN75_08515.
- dCMP => Deoxycytidine. dCMP + H2O <=> Deoxycytidine + Orthophosphate (R01664, EC 3.1.3.5, 3.1.3.89). Catalysed by 5'-nucleotidase: GXN75_02720; 5'-deoxynucleotidase: yfbR.
- dCMP <=> dCDP. ATP + dCMP <=> ADP + dCDP (R01665, EC 2.7.4.25). Catalysed by CMP/dCMP kinase: GXN75_08515.
- 2'-Deoxy-5-hydroxymethylcytidine-5'-diphosphate => 2'-Deoxy-5-hydroxymethylcytidine-5'-triphosphate. 2'-Deoxy-5-hydroxymethylcytidine-5'-diphosphate + ATP <=> 2'-Deoxy-5-hydroxymethylcytidine-5'-triphosphate + ADP (R00139, EC 2.7.4.6). Catalysed by nucleoside-diphosphate kinase: ndk.
- Deoxycytidine => Deoxyuridine. Deoxycytidine + H2O <=> Deoxyuridine + Ammonia (R02485, EC 3.5.4.5). Catalysed by cytidine deaminase: GXN75_12325.
- dCTP => dUTP. dCTP + H2O <=> dUTP + Ammonia (R02325, EC 3.5.4.13). Catalysed by dCTP deaminase: GXN75_12635.
- Cytidine => CMP. GTP + Cytidine <=> GDP + CMP (R00517, EC 2.7.1.48). Catalysed by uridine kinase: udk.
- Cytidine => CMP. dATP + Cytidine <=> dADP + CMP (R01548). Catalysed by uridine kinase: udk.
- Cytidine => Uridine. Cytidine + H2O <=> Uridine + Ammonia (R01878, EC 3.5.4.5). Catalysed by cytidine deaminase: GXN75_12325.
- Cytidine => CMP. dGTP + Cytidine <=> dGDP + CMP (R02091). Catalysed by uridine kinase: udk.
- Cytidine => CMP. dCTP + Cytidine <=> dCDP + CMP (R02371). Catalysed by uridine kinase: udk.
- Cytidine => CMP. dUTP + Cytidine <=> dUDP + CMP (R02372). Catalysed by uridine kinase: udk.
- 2',3'-Cyclic UMP => 3'-UMP. 2',3'-Cyclic UMP + H2O <=> 3'-UMP (R03538, EC 3.1.4.16). Catalysed by 2',3'-cyclic-nucleotide 2'-phosphodiesterase / 3'-nucleotidase: GXN75_15660; 2',3'-cyclic-nucleotide 2'-phosphodiesterase: GXN75_09390.
- 3'-UMP => Uridine. 3'-UMP + H2O <=> Uridine + Orthophosphate (R01877, EC 3.1.3.6). Catalysed by 2',3'-cyclic-nucleotide 2'-phosphodiesterase / 3'-nucleotidase: GXN75_15660.
- 2',3'-Cyclic CMP => 3'-CMP. 2',3'-Cyclic CMP + H2O <=> 3'-CMP (R03929, EC 3.1.4.16). Catalysed by 2',3'-cyclic-nucleotide 2'-phosphodiesterase / 3'-nucleotidase: GXN75_15660; 2',3'-cyclic-nucleotide 2'-phosphodiesterase: GXN75_09390.
- 3'-CMP => Cytidine. 3'-CMP + H2O <=> Cytidine + Orthophosphate (R02370, EC 3.1.3.6). Catalysed by 2',3'-cyclic-nucleotide 2'-phosphodiesterase / 3'-nucleotidase: GXN75_15660.

Modules complete in this genome:
- Pyrimidine ribonucleotide biosynthesis, UMP => UDP/UTP,CDP/CTP (M00052)
- Deoxyribonucleotide biosynthesis, ADP/GDP/CDP/UDP => dATP/dGTP/dCTP/dUTP (M00053)
- Pyrimidine deoxyribonucleotide biosynthesis, UDP => dTTP (M00938)
